A KEGG organism pathway
Organism: Paraperibacillus esterisolvens (Prokaryotes > Bacteria > Bacilli > Paraperibacillus)
Projected from a reference pathway through KEGG orthologs, so not all of it need apply to this organism.
Only part of this genome's gene assignments is listed here.

Genes
  ligA (V1501_02290): DNA ligase (NAD+) [K01972; EC 6.5.1.2]
  dnaB (V1501_21265): replicative DNA helicase [K02314; EC 5.6.2.3]
  dnaG (V1501_14925): DNA primase [K02316; EC 2.7.7.101]
  polA (V1501_16280): DNA polymerase I [K02335; EC 2.7.7.7]
  dnaE (V1501_16360): DNA polymerase III subunit alpha [K02337; EC 2.7.7.7]
  dnaN (V1501_00010): DNA polymerase III subunit beta [K02338; EC 2.7.7.7]
  dnaN (V1501_10210): DNA polymerase III subunit beta [K02338; EC 2.7.7.7]
  holB (V1501_00190): DNA polymerase III subunit delta' [K02341; EC 2.7.7.7]
  dnaX (V1501_00115): DNA polymerase III subunit gamma/tau [K02343; EC 2.7.7.7]
  ssb (V1501_20160): single-strand DNA-binding protein [K03111]
  ssb (V1501_21340): single-strand DNA-binding protein [K03111]

Name of this pathway: DNA replication - Paraperibacillus esterisolvens
KEGG pathway pest03030
Class: Genetic Information Processing > Replication and repair
